Organism: Nocardia uniformis. Proteins placed by automatic annotation (unreviewed entries).

Sub-pathway: FAD from FMN
Step 1 of 1: FAD synthase (EC 2.7.7.2); riboflavin kinase (EC 2.7.1.26). Genes: HLB23_34910 (A0A849C8I7)
  FMN + ATP + H(+) = FAD + diphosphate [RHEA:17237]
  riboflavin + ATP = FMN + ADP + H(+) [RHEA:14357]

Pathway: FAD biosynthesis (cofactor biosynthesis) in Nocardia uniformis.
